UMP biosynthesis via salvage pathway in Rugamonas rubra

Class: Pyrimidine metabolism. Proteins placed by automatic annotation (unreviewed entries).

Sub-pathway: UMP from uracil
Step 1 of 1: uracil phosphoribosyltransferase (EC 2.4.2.9). Genes: upp (SAMN02982985_04962, A0A1I4SWZ8)
  UMP + diphosphate = 5-phospho-alpha-D-ribose 1-diphosphate + uracil [RHEA:13017]

Sub-pathway: UMP from uridine
Step 1 of 1: uridine/cytidine kinase (EC 2.7.1.48). Genes: SAMN02982985_02182 (A0A1I4M100)
  cytidine + ATP = CMP + ADP + H(+) [RHEA:24674]
  uridine + ATP = UMP + ADP + H(+) [RHEA:16825]

Not placed at a step:
Other members. Genes: SAMN02982985_02189 (A0A1I4M1E6)
